A KEGG organism pathway
Organism: Theropithecus gelada (gelada) (Eukaryotes > Animals > Mammals > Primates)
The steps and any description are KEGG's general ones. This genome's genes are matched to them by orthology.

[Interactions and regulation (reference wiring, genes placed by orthology)]
  ITPR1/ITPR3 is linked to NOS1 and CALML6 group (CALML6, CALM3, CALML4, CALM1, CALML3, CALML5, CALM2, 112631384 [CALM]) via Calcium cation.
  CALML6 group activates CAMK2B group (CAMK2B, CAMK2D, CAMK2A, CAMK2G).
  CAMK2B group activates NOS1 by phosphorylation.
  CAMK2B group indirectly activates MAPK3/MAPK1.
  NOS1 is linked to MAPK3/MAPK1 and RASD1 via Nitric oxide.
  NOS1 binds NOS1AP.
  NOS1AP binds RASD1.
  RASD1 activates GNAI2 group (GNAI2, GNAI1, GNAI3, GNAO1, GNB1, GNB2, GNB3, GNB4, GNB5, GNG2, GNG3, GNG4, GNG5, GNG7, GNG8, GNG10, GNG11, GNG12, GNG13, GNGT1, GNGT2, 112608663 [GNG10]).
  GNAI2 group indirectly activates MAPK3/MAPK1.
  MAPK3/MAPK1 activates RPS6KA5 by phosphorylation.
  RPS6KA5 activates CREB1 by phosphorylation.
  CREB1 induces expression of PER1/PER2/PER3 and FOS.
  RYR1/RYR2/RYR3 is linked to NOS1 and CALML6 group via Calcium cation.
  L-Glutamate is linked to GRIA1 group (GRIA1, GRIA2, GRIA3, GRIA4) and GRIN1 group (GRIN1, GRIN2A, GRIN2B, GRIN2C, GRIN2D) (relation type not given).
  GRIN1 group is linked to NOS1 and CALML6 group via Calcium cation.
  GRIN1 group indirectly activates CACNA1G/CACNA1H/CACNA1I.
  CACNA1G/CACNA1H/CACNA1I is linked to NOS1 and CALML6 group via Calcium cation.
  GRIA1 group indirectly activates GRIN1 group.
  GRIN1 group indirectly activates CACNA1C/CACNA1D.
  CACNA1C/CACNA1D is linked to CALML6 group and NOS1 via Calcium cation.
  NOS1 is linked to GUCY1A2 group (GUCY1A2, GUCY1A1, GUCY1B1, 112610985 [GUCY1B]) via Nitric oxide.
  GUCY1A2 group is linked to PRKG1/PRKG2 via 3',5'-Cyclic GMP.
  PRKG1/PRKG2 indirectly activates CREB1.
  ADCYAP1 activates ADCYAP1R1.
  ADCYAP1R1 activates GNAS group (GNAS, GNB1, GNB2, GNB3, GNB4, GNB5, GNG2, GNG3, GNG4, GNG5, GNG7, GNG8, GNG10, GNG11, GNG12, GNG13, GNGT1, GNGT2, 112632630 [GNAS], 112608663 [GNG10]).
  GNAS group activates ADCY1 group (ADCY1, ADCY2, ADCY3, ADCY4, ADCY5, ADCY6, ADCY7, ADCY8, ADCY9, ADCY10).
  ADCY1 group is linked to PRKACG/PRKACA/PRKACB via 3',5'-Cyclic AMP.
  PRKACG/PRKACA/PRKACB activates CREB1 by phosphorylation.
  PRKACG/PRKACA/PRKACB indirectly activates RPS6KA5.
  ADCYAP1R1 activates GNAS/112632630 [GNAS].
  GNAS/112632630 [GNAS] activates ADCY1 group.
  GNAS/112632630 [GNAS] dissociates from GNB1 group (GNB1, GNB2, GNB3, GNB4, GNB5, GNG2, GNG3, GNG4, GNG5, GNG7, GNG8, GNG10, GNG11, GNG12, GNG13, GNGT1, GNGT2, 112608663 [GNG10]).
  GNB1 group indirectly activates MAPK3/MAPK1.
  RASD1 indirectly inhibits GNB1 group and PRKACG/PRKACA/PRKACB.
  Melatonin is linked to MTNR1B and MTNR1A (relation type not given).
  MTNR1B activates GNAI1 group (GNAI2, GNAI1, GNAI3, GNB1, GNB2, GNB3, GNB4, GNB5, GNG2, GNG3, GNG4, GNG5, GNG7, GNG8, GNG10, GNG11, GNG12, GNG13, GNGT1, GNGT2, 112608663 [GNG10]) and GNAQ group (GNAQ, GNB1, GNB2, GNB3, GNB4, GNB5, GNG2, GNG3, GNG4, GNG5, GNG7, GNG8, GNG10, GNG11, GNG12, GNG13, GNGT1, GNGT2, 112608663 [GNG10]).
  GNAI1 group inhibits ADCY1 group.
  GNAQ group activates PLCB3 group (PLCB3, PLCB2, PLCB1, PLCB4).
  PLCB3 group is linked to PRKCA/PRKCB/PRKCG via Diacylglycerol.
  MTNR1A activates GNAI1 group.
  GNAI1 group activates KCNJ3 group (KCNJ3, KCNJ6, KCNJ9, KCNJ5).

[Genes]
  CALML6 (112609174): calmodulin-like protein 6 isoform X1 [K02183]
  CALM3 (112612423): calmodulin-3 isoform X1 [K02183]
  CALML4 (112627411): LOW QUALITY PROTEIN: calmodulin-like protein 4 [K02183]
  CALM1 (112628492): calmodulin-1 isoform X1 [K02183]
  112631384: calmodulin [K02183]
  CALML3 (112631589): calmodulin-like protein 3 [K02183]
  CALML5 (112631867): calmodulin-like protein 5 [K02183]
  CALM2 (112636897): calmodulin-2 isoform X1 [K02183]
  PER2 (112636139): period circadian protein homolog 2 isoform X1 [K02633]
  PRKCA (112609643): protein kinase C alpha type [K02677; EC 2.7.11.13]
  MTNR1A (112625005): melatonin receptor type 1A [K04285]
  MTNR1B (112606907): melatonin receptor type 1B [K04286]
  PRKACG (112608183): cAMP-dependent protein kinase catalytic subunit gamma [K04345; EC 2.7.11.11]
  PRKACA (112612552): cAMP-dependent protein kinase catalytic subunit alpha isoform X1 [K04345; EC 2.7.11.11]
  PRKACB (112618864): cAMP-dependent protein kinase catalytic subunit beta isoform X1 [K04345; EC 2.7.11.11]
  GNG12 (112624588): guanine nucleotide-binding protein G(I)/G(S)/G(O) subunit gamma-12 [K04347]
  MAPK3 (112614214): mitogen-activated protein kinase 3 isoform X1 [K04371; EC 2.7.11.24]
  MAPK1 (112632792): mitogen-activated protein kinase 1 isoform X1 [K04371; EC 2.7.11.24]
  FOS (112628560): proto-oncogene c-Fos isoform X1 [K04379]
  RPS6KA5 (112628450): ribosomal protein S6 kinase alpha-5 isoform X1 [K04445; EC 2.7.11.1]
  CAMK2B (112621751): calcium/calmodulin-dependent protein kinase type II subunit beta isoform X1 [K04515; EC 2.7.11.17]
  CAMK2D (112624412): calcium/calmodulin-dependent protein kinase type II subunit delta isoform X1 [K04515; EC 2.7.11.17]
  CAMK2A (112625819): calcium/calmodulin-dependent protein kinase type II subunit alpha isoform X1 [K04515; EC 2.7.11.17]
  CAMK2G (112631191): calcium/calmodulin-dependent protein kinase type II subunit gamma isoform X1 [K04515; EC 2.7.11.17]
  GNAO1 (112614138): guanine nucleotide-binding protein G(o) subunit alpha isoform X1 [K04534]
  GNB1 (112632175): guanine nucleotide-binding protein G(I)/G(S)/G(T) subunit beta-1 isoform X1 [K04536]
  GNB2 (112620636): guanine nucleotide-binding protein G(I)/G(S)/G(T) subunit beta-2 [K04537]
  GNB4 (112619070): guanine nucleotide-binding protein subunit beta-4 [K04538]
  GNB5 (112627568): guanine nucleotide-binding protein subunit beta-5 [K04539]
  GNG3 (112606716): guanine nucleotide-binding protein G(I)/G(S)/G(O) subunit gamma-3 [K04540]
  GNG4 (112627501): guanine nucleotide-binding protein G(I)/G(S)/G(O) subunit gamma-4 [K04541]
  GNG5 (112623092): guanine nucleotide-binding protein G(I)/G(S)/G(O) subunit gamma-5 [K04542]
  GNG7 (112613438): guanine nucleotide-binding protein G(I)/G(S)/G(O) subunit gamma-7 [K04543]
  GNG8 (112612425): guanine nucleotide-binding protein G(I)/G(S)/G(O) subunit gamma-8 [K04544]
  GNG10 (112608393): guanine nucleotide-binding protein G(I)/G(S)/G(O) subunit gamma-10 [K04545]
  112608663: guanine nucleotide-binding protein G(I)/G(S)/G(O) subunit gamma-10 [K04545]
  GNG11 (112621764): guanine nucleotide-binding protein G(I)/G(S)/G(O) subunit gamma-11 [K04546]
  GNG13 (112614614): guanine nucleotide-binding protein G(I)/G(S)/G(O) subunit gamma-13 [K04547]
  GNGT1 (112621057): guanine nucleotide-binding protein G(T) subunit gamma-T1 [K04548]
  GNGT2 (112609503): guanine nucleotide-binding protein G(I)/G(S)/G(O) subunit gamma-T2 [K04549]
  ADCYAP1R1 (112620485): pituitary adenylate cyclase-activating polypeptide type I receptor [K04587]
  GNAI2 (112618989): guanine nucleotide-binding protein G(i) subunit alpha-2 isoform X1 [K04630]
  GNAI1 (112620903): guanine nucleotide-binding protein G(i) subunit alpha-1 isoform X1 [K04630]
  GNAI3 (112625820): guanine nucleotide-binding protein G(k) subunit alpha [K04630]
  GNAS (112632629): guanine nucleotide-binding protein G(s) subunit alpha isoforms XLas isoform X1 [K04632]
  112632630: guanine nucleotide-binding protein G(s) subunit alpha [K04632]
  GNAQ (112607858): guanine nucleotide-binding protein G(q) subunit alpha [K04634]
  CACNA1C (112634000): voltage-dependent L-type calcium channel subunit alpha-1C isoform X1 [K04850]
  CACNA1D (112618467): voltage-dependent L-type calcium channel subunit alpha-1D isoform X1 [K04851]
  CACNA1G (112608876): voltage-dependent T-type calcium channel subunit alpha-1G isoform X1 [K04854]
  CACNA1H (112614052): voltage-dependent T-type calcium channel subunit alpha-1H isoform X1 [K04855]
  CACNA1I (112632965): voltage-dependent T-type calcium channel subunit alpha-1I [K04856]
  ITPR1 (112618470): inositol 1,4,5-trisphosphate receptor type 1 [K04958]
  ITPR3 (112622816): inositol 1,4,5-trisphosphate receptor type 3 [K04960]
  RYR1 (112613556): ryanodine receptor 1 isoform X1 [K04961]
  RYR2 (112634420): ryanodine receptor 2 [K04962]
  RYR3 (112627661): ryanodine receptor 3 isoform X1 [K04963]
  KCNJ3 (112636514): potassium inwardly-rectifying channel subfamily J member 3 [K04997]
  KCNJ5 (112606225): potassium inwardly-rectifying channel subfamily J member 5 [K04999]
  KCNJ6 (112620839): G protein-activated inward rectifier potassium channel 2 [K05000]
  KCNJ9 (112604632): potassium inwardly-rectifying channel subfamily J member 9 [K05002]
  GRIA1 (112626327): glutamate receptor 1 [K05197]
  GRIA2 (112624741): glutamate receptor 2 [K05198]
  GRIA3 (112616360): glutamate receptor 3 [K05199]
  GRIA4 (112606767): glutamate receptor 4 [K05200]
  GRIN1 (112608539): glutamate receptor ionotropic, NMDA 1 [K05208]
  GRIN2A (112614685): glutamate receptor ionotropic, NMDA 2A isoform X1 [K05209]
  GRIN2B (112634692): glutamate receptor ionotropic, NMDA 2B [K05210]
  GRIN2C (112609260): glutamate receptor ionotropic, NMDA 2C [K05211]
  GRIN2D (112612853): glutamate receptor ionotropic, NMDA 2D [K05212]
  ADCYAP1 (112611453): LOW QUALITY PROTEIN: pituitary adenylate cyclase-activating polypeptide [K05262]
  PLCB3 (112607332): 1-phosphatidylinositol 4,5-bisphosphate phosphodiesterase beta-3 isoform X1 [K05858; EC 3.1.4.11]
  PLCB2 (112627584): 1-phosphatidylinositol 4,5-bisphosphate phosphodiesterase beta-2 isoform X1 [K05858; EC 3.1.4.11]
  PLCB1 (112633067): 1-phosphatidylinositol 4,5-bisphosphate phosphodiesterase beta-1 isoform X1 [K05858; EC 3.1.4.11]
  PLCB4 (112633206): 1-phosphatidylinositol 4,5-bisphosphate phosphodiesterase beta-4 isoform X1 [K05858; EC 3.1.4.11]
  CREB1 (112636017): cyclic AMP-responsive element-binding protein 1 isoform X1 [K05870]
  PRKG1 (112631135): cGMP-dependent protein kinase 1 isoform X1 [K07376; EC 2.7.11.12]
  GNB3 (112634141): guanine nucleotide-binding protein G(I)/G(S)/G(T) subunit beta-3 isoform X1 [K07825]
  GNG2 (112629356): guanine nucleotide-binding protein G(I)/G(S)/G(O) subunit gamma-2 isoform X1 [K07826]
  RASD1 (112609305): dexamethasone-induced Ras-related protein 1 isoform X1 [K07843]
  ADCY1 (112620936): adenylate cyclase type 1 isoform X1 [K08041; EC 4.6.1.1]
  ADCY2 (112625956): adenylate cyclase type 2 [K08042; EC 4.6.1.1]
  ADCY3 (112604540): adenylate cyclase type 3 isoform X1 [K08043; EC 4.6.1.1]
  ADCY4 (112629482): adenylate cyclase type 4 [K08044; EC 4.6.1.1]
  ADCY5 (112618524): adenylate cyclase type 5 [K08045; EC 4.6.1.1]
  ADCY6 (112635149): adenylate cyclase type 6 [K08046; EC 4.6.1.1]
  ADCY7 (112613998): adenylate cyclase type 7 isoform X1 [K08047; EC 4.6.1.1]
  ADCY8 (112630332): adenylate cyclase type 8 isoform X1 [K08048; EC 4.6.1.1]
  ADCY9 (112614524): adenylate cyclase type 9 [K08049; EC 4.6.1.1]
  ADCY10 (112629912): adenylate cyclase type 10 isoform X1 [K11265; EC 4.6.1.1]
  GUCY1A2 (112606675): guanylate cyclase soluble subunit alpha-2 [K12318; EC 4.6.1.2]
  GUCY1A1 (112624924): guanylate cyclase soluble subunit alpha-1 isoform X1 [K12318; EC 4.6.1.2]
  112610985: LOW QUALITY PROTEIN: guanylate cyclase soluble subunit beta-2-like [K12319; EC 4.6.1.2]
  GUCY1B1 (112624957): guanylate cyclase soluble subunit beta-1 isoform X1 [K12319; EC 4.6.1.2]
  NOS1 (112634545): nitric oxide synthase, brain [K13240; EC 1.14.13.39]
  NOS1AP (112626314): carboxyl-terminal PDZ ligand of neuronal nitric oxide synthase protein [K16513]
  PRKG2 (112624826): cGMP-dependent protein kinase 2 isoform X1 [K19477; EC 2.7.11.12]
  PRKCB (112614190): protein kinase C beta type isoform X1 [K19662; EC 2.7.11.13]
  PRKCG (112613317): protein kinase C gamma type [K19663; EC 2.7.11.13]
  PER1 (112608939): period circadian protein homolog 1 [K21944]
  PER3 (112605976): period circadian protein homolog 3 [K21945]

This pathway is Circadian entrainment - Theropithecus gelada (gelada).
KEGG pathway tge04713
Class: Organismal Systems > Environmental adaptation
